Organism: Corallococcus llansteffanensis. Proteins placed by automatic annotation (unreviewed entries).

Member: 3-deoxy-8-phosphooctulonate synthase (EC 2.5.1.55). Genes: D7V93_25870 (A0A3A8PNS0)
  D-arabinose 5-phosphate + phosphoenolpyruvate + H2O = 3-deoxy-alpha-D-manno-2-octulosonate-8-phosphate + phosphate [RHEA:14053]

Pathway: lipopolysaccharide biosynthesis (bacterial outer membrane biogenesis) in Corallococcus llansteffanensis.
